L-lysine degradation via saccharopine pathway in Pseudoduganella guangdongensis

Class: Amino-acid degradation. Proteins placed by automatic annotation (unreviewed entries).

Sub-pathway: glutaryl-CoA from L-lysine
Step 6 of 6: dihydrolipoyllysine-residue succinyltransferase (EC 2.3.1.61). Genes: odhB (GTP41_22205, A0A6N9HPT8)
  N(6)-[(R)-dihydrolipoyl]-L-lysyl-[protein] + succinyl-CoA = N(6)-[(R)-S(8)-succinyldihydrolipoyl]-L-lysyl-[protein] + CoA [RHEA:15213]
